# Candidatus Mycosynbacter amalyticus JR1

Carbohydrate-active enzymes of this genome, by CAZy family (locus or protein name [GenBank protein]).
Taxonomy ID: 2665156
Lineage: cellular organisms; Bacteria; Bacteria incertae sedis; Bacteria candidate phyla; Candidatus Saccharimonadota; Candidatus Saccharimonadota incertae sedis; Candidatus Mycosynbacter
Glycoside Hydrolases (GH) in 13 proteins; GlycosylTransferases (GT) in 19 proteins; Polysaccharide Lyases (PL) in 1 proteins; Carbohydrate-Binding Modules (CBM) in 4 proteins

GH1 (1): GII36_01800 [QHN42582.1]
GH3 (1): GII36_00050 [QHN42259.1]
GH5 (1): GII36_04510 [QHN43091.1]
GH13 (1): GII36_04020 [QHN42998.1]
GH15 (1): GII36_02935 [QHN42796.1]
GH16 (1): GII36_00705 [QHN42379.1]
GH37 (1): GII36_04025 (TreF) [QHN42999.1]
GH57 (1): GII36_02930 [QHN42795.1]
GH172 (1): exo-α-1,5-D-arabinofuranosidase (MycGH172; GII36_05205) [QHN43218.1]
GH183 (1): GII36_01995 [QHN42621.1]
GHnc (1): GII36_03990 [QHN42992.1]
GT2 (7): GII36_02870 [QHN42784.1]; GII36_02415 [QHN42699.1]; GII36_02420 [QHN42700.1]; GII36_05795 [QHN43331.1]; GII36_05830 [QHN43338.1]; GII36_05815 [QHN43335.1]; GII36_04380 [QHN43066.1]
GT4 (5): GII36_05845 [QHN43341.1]; GII36_04385 [QHN43067.1]; GII36_02925 [QHN42794.1]; GII36_05825 [QHN43337.1]; GII36_05685 [QHN43309.1]
GT4+GT4 (1): GII36_04390 [QHN43068.1]
GT20 (1): GII36_01870 [QHN42596.1]
GT28 (1): GII36_01850 [QHN42592.1]
GT51 (2): GII36_04920 [QHN43163.1]; GII36_03485 [QHN42900.1]
GT60 (1): GII36_00335 [QHN42309.1]
GT119 (1): GII36_01845 [QHN42591.1]
PLnc (1): GII36_01365 [QHN42495.1]
CBM48+GH13 (1): GII36_02645 [QHN42743.1]
CBM50 (1): GII36_04810 [QHN43141.1]
CBM50+CBM50 (1): GII36_04340 [QHN43058.1]
CBM50+GHnc (1): GII36_02835 [QHN42777.1]